EMBL GEMs Halomonas halocynthiae DSM 14573: NAD Metabolism
Organism: Halomonas halocynthiae DSM 14573
5 reactions and 2 genes.
The model file names no subsystems; reactions are grouped by the subsystem or pathway that their identifiers have in BiGG, VMH, KEGG or MetaCyc, so a group may be only a fragment of its pathway.

1. Nicotinate-mononucleotide adenylyltransferase (NADS2), EC 6.3.5.1
   ATP + Deamino-NAD+ + L-Glutamine + H2O → AMP + L-Glutamate + H+ + NAD+ + Diphosphate  (cytosol)
   Genes: WP_027966173.1

2. Nicotinamide ribonucleotide phosphohydrolase (NMNHYD), EC 3.1.3.5
   H2O + NMN → Phosphate + N Ribosylnicotinamide C11H15N2O5  (cytosol)
   Genes: WP_027967529.1

3. Purine nucleoside phosphorylase (PNP), EC 2.4.2.1
   Phosphate + N Ribosylnicotinamide C11H15N2O5 ⇌ H+ + Nicotinamide + Alpha-D-Ribose 1-phosphate  (cytosol)

4. Nucleotide phosphatase (NP1), EC 2.4.2.1
   H+ + Nicotinate + Alpha-D-Ribose 1-phosphate → Phosphate + Nicotinate D-ribonucleoside  (cytosol)

5. Nicotinate D-ribonucleotide synthase (ATP) (NICRNS), EC 2.7.1.173
   ATP + Nicotinate D-ribonucleoside → ADP + H+ + Nicotinate D-ribonucleotide  (cytosol)
   Genes: WP_027967529.1